Response to iron deficiency

Organism: Fraxinus excelsior (European ash)
Source: Plant Reactome R-FEX-9025714

Inferred computationally, by protein orthology, from the curated rice pathway; names of forms and residue numbers follow that pathway's proteins.

Part of: Inorganic nutrients metabolism
Child pathways:
- Mugineic acid biosynthesis (followed by: Iron uptake and transport in root vascular system)
- Iron uptake and transport in root vascular system

Members (sub-pathways included) (16): FRAEX38873_v2_000023270, FRAEX38873_v2_000039010, FRAEX38873_v2_000046650, FRAEX38873_v2_000046660, FRAEX38873_v2_000065640, FRAEX38873_v2_000081590, FRAEX38873_v2_000085590, FRAEX38873_v2_000106770, FRAEX38873_v2_000114900, FRAEX38873_v2_000144160, FRAEX38873_v2_000153480, FRAEX38873_v2_000165040, FRAEX38873_v2_000175860, FRAEX38873_v2_000189220, FRAEX38873_v2_000283310, FRAEX38873_v2_000383280